# Glycolysis / Gluconeogenesis - Litorivicinus lipolyticus
KEGG pathway llp00010
Organism: Litorivicinus lipolyticus (Prokaryotes > Bacteria > other Gammaproteobacteria > Litorivicinus)
The steps and any description are KEGG's general ones. This genome's genes are matched to them by orthology.
Class: Metabolism > Carbohydrate metabolism

Glycolysis (Embden-Meyerhof pathway), glucose => pyruvate (module M00001, complete in this genome)
(1) alpha-D-Glucose => alpha-D-Glucose 6-phosphate. ATP + alpha-D-Glucose <=> ADP + alpha-D-Glucose 6-phosphate (R01786, EC 2.7.1.2). Catalysed by glucokinase: glk (GH975_04055).
(2) alpha-D-Glucose 6-phosphate <=> D-Fructose 6-phosphate (R13199, EC 5.3.1.9). Catalysed by glucose-6-phosphate isomerase: GH975_04695.
(3) D-Fructose 6-phosphate => D-Fructose 1,6-bisphosphate. ATP + D-Fructose 6-phosphate <=> ADP + D-Fructose 1,6-bisphosphate (R00756, EC 2.7.1.11). Catalysed by ATP-dependent phosphofructokinase / diphosphate-dependent phosphofructokinase: GH975_10920.
(4) D-Fructose 1,6-bisphosphate <=> Glycerone phosphate + D-Glyceraldehyde 3-phosphate (R01068, EC 4.1.2.13). Catalysed by fructose-bisphosphate aldolase, class II: GH975_01420.
(5) Glycerone phosphate <=> D-Glyceraldehyde 3-phosphate. D-Glyceraldehyde 3-phosphate <=> Glycerone phosphate (R01015, EC 5.3.1.1). Catalysed by triosephosphate isomerase (TIM): GH975_02325.
(6) D-Glyceraldehyde 3-phosphate <=> 3-Phospho-D-glyceroyl phosphate. D-Glyceraldehyde 3-phosphate + Orthophosphate + NAD+ <=> 3-Phospho-D-glyceroyl phosphate + NADH + H+ (R01061, EC 1.2.1.12). Catalysed by glyceraldehyde 3-phosphate dehydrogenase (phosphorylating): gap (GH975_04045), GH975_04835, GH975_01410.
(7) 3-Phospho-D-glyceroyl phosphate <=> 3-Phospho-D-glycerate. ATP + 3-Phospho-D-glycerate <=> ADP + 3-Phospho-D-glyceroyl phosphate (R01512, EC 2.7.2.3). Catalysed by phosphoglycerate kinase: pgk (GH975_01415).
(8) 3-Phospho-D-glycerate <=> 2-Phospho-D-glycerate. 2-Phospho-D-glycerate <=> 3-Phospho-D-glycerate (R01518, EC 5.4.2.12). Catalysed by 2,3-bisphosphoglycerate-independent phosphoglycerate mutase: GH975_11875.
(9) 2-Phospho-D-glycerate <=> Phosphoenolpyruvate. 2-Phospho-D-glycerate <=> Phosphoenolpyruvate + H2O (R00658, EC 4.2.1.11). Catalysed by enolase 1/2/3: GH975_05045.
(10) Phosphoenolpyruvate => Pyruvate. ATP + Pyruvate <=> ADP + Phosphoenolpyruvate (R00200, EC 2.7.1.40). Catalysed by pyruvate kinase: pyk (GH975_02000).

Pyruvate oxidation, pyruvate => acetyl-CoA (module M00307, complete in this genome)
(1) Pyruvate + Thiamin diphosphate => 2-(alpha-Hydroxyethyl)thiamine diphosphate. Pyruvate + Thiamin diphosphate <=> 2-(alpha-Hydroxyethyl)thiamine diphosphate + CO2 (R00014, EC 1.2.4.1). Catalysed by pyruvate dehydrogenase E1 component: aceE (GH975_02825).
(2) 2-(alpha-Hydroxyethyl)thiamine diphosphate + Enzyme N6-(lipoyl)lysine <=> [Dihydrolipoyllysine-residue acetyltransferase] S-acetyldihydrolipoyllysine + Thiamin diphosphate (R03270, EC 1.2.4.1). Catalysed by pyruvate dehydrogenase E1 component: aceE.
(3) [Dihydrolipoyllysine-residue acetyltransferase] S-acetyldihydrolipoyllysine <=> Acetyl-CoA + Enzyme N6-(dihydrolipoyl)lysine. Acetyl-CoA + Enzyme N6-(dihydrolipoyl)lysine <=> CoA + [Dihydrolipoyllysine-residue acetyltransferase] S-acetyldihydrolipoyllysine (R02569, EC 2.3.1.12). Catalysed by pyruvate dehydrogenase E2 component (dihydrolipoyllysine-residue acetyltransferase): aceF (GH975_02830).
- Alternative to steps 1-3: Pyruvate => Acetyl-CoA. Pyruvate + CoA + NAD+ <=> Acetyl-CoA + CO2 + NADH + H+ (R00209, EC 1.2.1.104). Catalysed by pyruvate dehydrogenase E1 component: aceE; dihydrolipoyl dehydrogenase: lpdA (GH975_08120); pyruvate dehydrogenase E2 component (dihydrolipoyllysine-residue acetyltransferase): aceF.
(4) Enzyme N6-(dihydrolipoyl)lysine <=> Enzyme N6-(lipoyl)lysine. Enzyme N6-(dihydrolipoyl)lysine + NAD+ <=> Enzyme N6-(lipoyl)lysine + NADH + H+ (R07618, EC 1.8.1.4). Catalysed by dihydrolipoyl dehydrogenase: lpdA.

Further reactions
- alpha-D-Glucose <=> beta-D-Glucose (R01602, EC 5.1.3.3). Catalysed by aldose 1-epimerase: GH975_03535.
- beta-D-Glucose => beta-D-Glucose 6-phosphate. ATP + beta-D-Glucose <=> ADP + beta-D-Glucose 6-phosphate (R01600, EC 2.7.1.2). Catalysed by glucokinase: glk.
- alpha-D-Glucose 6-phosphate <=> beta-D-Glucose 6-phosphate (R02739, EC 5.3.1.9). Catalysed by glucose-6-phosphate isomerase: GH975_04695.
- alpha-D-Glucose 6-phosphate <=> beta-D-Fructose 6-phosphate (R02740, EC 5.3.1.9). Catalysed by glucose-6-phosphate isomerase: GH975_04695.
- D-Fructose 6-phosphate <=> D-Fructose 1,6-bisphosphate. Diphosphate + D-Fructose 6-phosphate <=> Orthophosphate + D-Fructose 1,6-bisphosphate (R00764, EC 2.7.1.90). Catalysed by ATP-dependent phosphofructokinase / diphosphate-dependent phosphofructokinase: GH975_10920.
- Pyruvate <=> Phosphoenolpyruvate. ATP + Pyruvate + H2O <=> AMP + Phosphoenolpyruvate + Orthophosphate (R00199, EC 2.7.9.2). Catalysed by pyruvate, water dikinase: ppsA (GH975_07160).
- Acetate => Acetyl-CoA. ATP + Acetate + CoA <=> AMP + Diphosphate + Acetyl-CoA (R00235, EC 6.2.1.1). Catalysed by acetyl-CoA synthetase: acs (GH975_04100).
- Acetaldehyde <=> Acetate. Acetaldehyde + NAD+ + H2O <=> Acetate + NADH + H+ (R00710, EC 1.2.1.3). Catalysed by aldehyde dehydrogenase (NAD+): GH975_07460.
- Acetaldehyde <=> Acetate. Acetaldehyde + NADP+ + H2O <=> Acetate + NADPH + H+ (R00711, EC 1.2.1.-). Catalysed by aldehyde dehydrogenase: GH975_07665.
- Ethanol <=> Acetaldehyde. Ethanol + NAD+ <=> Acetaldehyde + NADH + H+ (R00754, EC 1.1.1.1). Catalysed by S-(hydroxymethyl)glutathione dehydrogenase / alcohol dehydrogenase: GH975_07405.
- D-Glucose 1-phosphate <=> alpha-D-Glucose 6-phosphate (R00959, EC 5.4.2.2). Catalysed by phosphomannomutase / phosphoglucomutase: GH975_01000.

Modules complete in this genome
- Glycolysis, core module involving three-carbon compounds (M00002)
- Glycolysis (Embden-Meyerhof pathway), glucose => pyruvate (M00001)
- Pyruvate oxidation, pyruvate => acetyl-CoA (M00307)
